PYRIMIDINE_METABOLISM
Gossypium arboreum, PlantGSEA

ko00240 Pyrimidine metabolism

Genes (48):
Cotton_A_27373, Cotton_A_09475, Cotton_A_08418, Cotton_A_23926, Cotton_A_13279, Cotton_A_23733, Cotton_A_15211, Cotton_A_06485, Cotton_A_19095, Cotton_A_00224, Cotton_A_06088, Cotton_A_11603, Cotton_A_13589, Cotton_A_10902, Cotton_A_02149, Cotton_A_13665, Cotton_A_08974, Cotton_A_12141, Cotton_A_13058, Cotton_A_13746, Cotton_A_14554, Cotton_A_12705, Cotton_A_13432, Cotton_A_03690, Cotton_A_30195,
Cotton_A_12579, Cotton_A_40878, Cotton_A_07452, Cotton_A_03776, Cotton_A_06243, Cotton_A_36474, Cotton_A_17864, Cotton_A_01025, Cotton_A_15817, Cotton_A_09370, Cotton_A_04924, Cotton_A_12224, Cotton_A_26451, Cotton_A_02185, Cotton_A_38793, Cotton_A_12066, Cotton_A_06241, Cotton_A_08043, Cotton_A_16814, Cotton_A_09183, Cotton_A_31754, Cotton_A_03135, Cotton_A_38367
